Beta-alanine biosynthesis in Eolophus roseicapilla

Class: Amino-acid biosynthesis. Proteins placed by automatic annotation (unreviewed entries).

Member: dihydropyrimidine dehydrogenase (NADP(+)) (EC 1.3.1.2). Genes: Dpyd (EOLROS_R13979, A0A851XKQ6)
  5,6-dihydrouracil + NADP(+) = uracil + NADPH + H(+) [RHEA:18093]
  5,6-dihydrothymine + NADP(+) = thymine + NADPH + H(+) [RHEA:58284]
